# Carbon fixation pathways in prokaryotes - Pasteurella aerogenes
KEGG pathway paet00720
Organism: Pasteurella aerogenes (Prokaryotes > Bacteria > other Gammaproteobacteria > unclassified Pasteurellaceae)
Projected from a reference pathway through KEGG orthologs, so not all of it need apply to this organism.
Class: Metabolism > Energy metabolism

[Reactions]
  Succinate <=> Fumarate. Quinone + Succinate <=> Hydroquinone + Fumarate (R02164, EC 1.3.5.1). Catalysed by succinate dehydrogenase flavoprotein subunit: frdA (NCTC13378_00423); succinate dehydrogenase iron-sulfur subunit: frdB (NCTC13378_00422); succinate dehydrogenase subunit C: frdC (NCTC13378_00421).
  Fumarate <=> (S)-Malate. (S)-Malate <=> Fumarate + H2O (R01082, EC 4.2.1.2). Catalysed by fumarate hydratase subunit alpha: ttdA (NCTC13378_00680); fumarate hydratase subunit beta: fumA (NCTC13378_00681); fumarate hydratase, class II: fumC (NCTC13378_01081).
  Phosphoenolpyruvate => Oxaloacetate. Orthophosphate + Oxaloacetate <=> H2O + Phosphoenolpyruvate + CO2 (R00345, EC 4.1.1.31). Catalysed by phosphoenolpyruvate carboxylase: ppc (NCTC13378_00999).
  Oxaloacetate => (S)-Malate. (S)-Malate + NAD+ <=> Oxaloacetate + NADH + H+ (R00342, EC 1.1.1.37). Catalysed by malate dehydrogenase: mdh (NCTC13378_01089).

[Modules complete in this genome]
  Phosphate acetyltransferase-acetate kinase pathway, acetyl-CoA => acetate (M00579)
